A KEGG organism pathway
Organism: Marinobacter alkaliphilus (Prokaryotes > Bacteria > other Gammaproteobacteria > Marinobacter)
Projected from a reference pathway through KEGG orthologs, so not all of it need apply to this organism.

[Genes]
secY (PBN92_03205): preprotein translocase subunit SecY [K03076]
secE (PBN92_03040): preprotein translocase subunit SecE [K03073]
secG (PBN92_16805): preprotein translocase subunit SecG [K03075]
secD (PBN92_11035): protein translocase subunit SecD [K03072]
secF (PBN92_11030): protein translocase subunit SecF [K03074]
secD (PBN92_01985): protein translocase subunit SecD [K12257]
secD (PBN92_07870): protein translocase subunit SecD [K12257]
yajC (PBN92_11040): preprotein translocase subunit YajC [K03210]
yidC (PBN92_19795): membrane protein insertase YidC [K03217]
secA (PBN92_04170): preprotein translocase subunit SecA [K03070; EC 7.4.2.8]
secB (PBN92_16265): protein-export chaperone SecB [K03071]
ffh (PBN92_04800): signal recognition particle protein [K03106; EC 3.6.5.4]
ffs (PBN92_09300): signal recognition particle sRNA small type [K01983]
ftsY (PBN92_18940): signal recognition particle-docking protein FtsY [K03110]
tatA (PBN92_17245): Sec-independent protein translocase subunit TatA [K03116]
tatB (PBN92_17250): Sec-independent protein translocase protein TatB [K03117]
tatC (PBN92_17255): twin-arginine translocase subunit TatC [K03118]
lepB (PBN92_04925): signal peptidase I [K03100; EC 3.4.21.89]
lspA (PBN92_03850): signal peptidase II [K03101; EC 3.4.23.36]
lspA (PBN92_06575): signal peptidase II [K03101; EC 3.4.23.36]

Name of this pathway: Protein export - Marinobacter alkaliphilus
KEGG pathway mall03060
Class: Genetic Information Processing > Folding, sorting and degradation
